Organism: Pelagicoccus albus. Proteins placed by automatic annotation (unreviewed entries).

Sub-pathway: N(1)-(5-phospho-D-ribosyl)glycinamide from 5-phospho-alpha-D-ribose 1-diphosphate
Step 2 of 2: phosphoribosylamine--glycine ligase (EC 6.3.4.13). Genes: purD (H5P27_16985, A0A7X1B8R6)
  5-phospho-beta-D-ribosylamine + glycine + ATP = N(1)-(5-phospho-beta-D-ribosyl)glycinamide + ADP + phosphate + H(+) [RHEA:17453]

Sub-pathway: N(2)-formyl-N(1)-(5-phospho-D-ribosyl)glycinamide from N(1)-(5-phospho-D-ribosyl)glycinamide (10-formyl THF route)
Step 1 of 1: phosphoribosylglycinamide formyltransferase 1 (EC 2.1.2.2). Genes: purN (H5P27_12025, A0A7X1E8X7)
  N(1)-(5-phospho-beta-D-ribosyl)glycinamide + (6R)-10-formyltetrahydrofolate = N(2)-formyl-N(1)-(5-phospho-beta-D-ribosyl)glycinamide + (6S)-5,6,7,8-tetrahydrofolate + H(+) [RHEA:15053]

Sub-pathway: N(2)-formyl-N(1)-(5-phospho-D-ribosyl)glycinamide from N(1)-(5-phospho-D-ribosyl)glycinamide (formate route)
Step 1 of 1: phosphoribosylglycinamide formyltransferase 2 (EC 6.3.1.21). Genes: purT (H5P27_05935, A0A7X1B4L4)
  N(1)-(5-phospho-beta-D-ribosyl)glycinamide + formate + ATP = N(2)-formyl-N(1)-(5-phospho-beta-D-ribosyl)glycinamide + ADP + phosphate + H(+) [RHEA:24829]

Sub-pathway: 5-amino-1-(5-phospho-D-ribosyl)imidazole from N(2)-formyl-N(1)-(5-phospho-D-ribosyl)glycinamide
Step 1 of 2: phosphoribosylformylglycinamidine synthase (EC 6.3.5.3). Genes: purL (H5P27_14730, A0A7X1B7W4)
  N(2)-formyl-N(1)-(5-phospho-beta-D-ribosyl)glycinamide + L-glutamine + ATP + H2O = 2-formamido-N(1)-(5-O-phospho-beta-D-ribosyl)acetamidine + L-glutamate + ADP + phosphate + H(+) [RHEA:17129]
Step 2 of 2: phosphoribosylformylglycinamidine cyclo-ligase (EC 6.3.3.1). Genes: purM (H5P27_07360, A0A7X1B572)
  2-formamido-N(1)-(5-O-phospho-beta-D-ribosyl)acetamidine + ATP = 5-amino-1-(5-phospho-beta-D-ribosyl)imidazole + ADP + phosphate + H(+) [RHEA:23032]

Sub-pathway: 5-amino-1-(5-phospho-D-ribosyl)imidazole-4-carboxylate from 5-amino-1-(5-phospho-D-ribosyl)imidazole (N5-CAIR route)
Step 1 of 2: 5-(carboxyamino)imidazole ribonucleotide synthase (EC 6.3.4.18). Genes: purK (H5P27_04685, A0A7X1B488)
  5-amino-1-(5-phospho-beta-D-ribosyl)imidazole + hydrogencarbonate + ATP = 5-carboxyamino-1-(5-phospho-D-ribosyl)imidazole + ADP + phosphate + 2 H(+) [RHEA:19317]
Step 2 of 2: 5-(carboxyamino)imidazole ribonucleotide mutase (EC 5.4.99.18). Genes: purE (H5P27_04690, A0A7X1B489)
  5-carboxyamino-1-(5-phospho-D-ribosyl)imidazole + H(+) = 5-amino-1-(5-phospho-D-ribosyl)imidazole-4-carboxylate [RHEA:13193]

Sub-pathway: 5-amino-1-(5-phospho-D-ribosyl)imidazole-4-carboxamide from 5-amino-1-(5-phospho-D-ribosyl)imidazole-4-carboxylate
Step 1 of 2: phosphoribosylaminoimidazolesuccinocarboxamide synthase (EC 6.3.2.6). Genes: purC (H5P27_14530, A0A7X1EAZ7)
  5-amino-1-(5-phospho-D-ribosyl)imidazole-4-carboxylate + L-aspartate + ATP = (2S)-2-[5-amino-1-(5-phospho-beta-D-ribosyl)imidazole-4-carboxamido]succinate + ADP + phosphate + 2 H(+) [RHEA:22628]
Step 2 of 2: adenylosuccinate lyase (EC 4.3.2.2). Genes: H5P27_15265 (A0A7X1B8A3)
  (2S)-2-[5-amino-1-(5-phospho-beta-D-ribosyl)imidazole-4-carboxamido]succinate = 5-amino-1-(5-phospho-beta-D-ribosyl)imidazole-4-carboxamide + fumarate [RHEA:23920]
  N(6)-(1,2-dicarboxyethyl)-AMP = fumarate + AMP [RHEA:16853]

Sub-pathway: formate from 10-formyl-5,6,7,8-tetrahydrofolate
Step 1 of 1: formyltetrahydrofolate deformylase (EC 3.5.1.10). Genes: purU (H5P27_14000, A0A7X1EAV9)
  (6R)-10-formyltetrahydrofolate + H2O = (6S)-5,6,7,8-tetrahydrofolate + formate + H(+) [RHEA:19833]

Pathway: IMP biosynthesis via de novo pathway (purine metabolism) in Pelagicoccus albus.
